Organism: Cucumis sativus L.
Source: MapMan bin assignment (PLAZA 5.0)

Genes assigned to this bin (17):
CsaV3_1G029270, CsaV3_2G019780, CsaV3_2G024780, CsaV3_4G004550, CsaV3_4G004920, CsaV3_4G009310, CsaV3_5G018890, CsaV3_5G033700, CsaV3_5G038840, CsaV3_6G002890, CsaV3_6G050980, CsaV3_7G006290, CsaV3_UNG116960, CsaV3_UNG118960, CsaV3_UNG160210, CsaV3_UNG160230, CsaV3_UNG181390

MapMan bin: Protein modification > phosphorylation > TKL protein kinase superfamily > protein kinase (LRR-II)
Identifier: 18.4.1.2
Parent bin: Protein modification > phosphorylation > TKL protein kinase superfamily
